Organism: Rattus norvegicus (translated from human by orthology)
Evidence: text mining, prediction, high-throughput screens or automatic expansion of pathway diagrams; not curated as such by hand

Text-mined or predicted regulation:
1. A0A8I6G4B8 acts on [this gene product] [REACH; PMID 20837011]
2. Akt1 (RAC-alpha serine/threonine-protein kinase) acts on [this gene product] [NetworKIN; PMID 17570479]
3. Canx (Calnexin) acts on [this gene product] [Sparser; PMID 31271100]
4. Ins1 (Insulin-1) acts on [this gene product] [REACH; PMID 20837011]
5. Prkcb (Protein kinase C beta type) acts on [this gene product] [NetworKIN; PMID 17570479]
6. Rps6 (Small ribosomal subunit protein eS6) acts on [this gene product] [REACH, Sparser; PMID 29186827]
7. Tfrc acts on [this gene product] [Sparser; PMID 31271100]
8. Transcription factors without a cited paper, each regulates transcription of [this gene product]: A0A0G2K331, A0A0G2K7Q3, A0A8I5ZJF5, A0A8I5ZW83, A0A8I5ZY95, A0A8I6AMA1, A6HTZ6, A6JIQ4, A6K2T4, A6KCI3, Adnp, Arid3a, Atf3, Atf7, Bhlhe40, Clock, Creb1, Crem, Cux1, E2f5, Foxk2, Gtf2b, Hoxb7, Irf9, Max, Maz, Mxi1, Myc, Mynn, Neurod1, Nfe2, Nfe2l2, Nfkb1, Nfkb2, Nfya, Nfyb, Nr5a2, Q6MG87, Rela, Relb, Runx1, Smad1, Sox6, Sp1, Tbp, Twist1, Usf2, Yy1, Zfp658, Zkscan1, Znf143, Znf24, Znf750 [ReMap, DoRothEA confidence D]; A0A8I5ZMQ8 [ENCODE-proximal, HOCOMOCO, JASPAR, PAZAR, DoRothEA confidence C]; E2f4, Egr1, Ets1, Fos, Foxa1, Foxp1, Gata2, Gata3, Hnf4a [PAZAR, DoRothEA confidence D]; Mitf, Tfap2c [PAZAR, ReMap, DoRothEA confidence B]; Nr3c1 [JASPAR, ReMap, DoRothEA confidence C]
9. Phosphorylation at Ser73 by A6JJS2 [PhosphoNetworks]; Rps6kb1 [PhosphoNetworks]
10. Phosphorylation at Ser358 by [this gene product] [RLIMS-P; PMID 18337751, 22216903]; Rps6kb1 [REACH; PMID 23102376]; A6JJR8 [KEA; PMID 17570479]
11. Phosphorylation at Ser365 by Ins1 [REACH; PMID 20837011]; A0A8I6G4B8 [REACH; PMID 20837011]; Rps6 [REACH, Sparser; PMID 29186827]; Canx [Sparser; PMID 31271100]; Tfrc [Sparser; PMID 31271100]; Akt1 [KEA; PMID 17570479]; Prkcb [KEA; PMID 17570479]
12. Phosphorylation at Ser379 by Rps6kb1 [PhosphoNetworks]

Target: Eef2k
Identifier: P70531
Protein name: Eukaryotic elongation factor 2 kinase